A KEGG organism pathway
Organism: Marixanthomonas sp. SCSIO 43207 (Prokaryotes > Bacteria > Bacteroidota > Marixanthomonas)
The steps and any description are KEGG's general ones. This genome's genes are matched to them by orthology.

[Reaction sequence 1 (genes listed for only part of it)]
1. GTP => 2,5-Diamino-6-(5-phospho-D-ribosylamino)pyrimidin-4(3H)-one. GTP + 4 H2O <=> Formate + 2,5-Diamino-6-(5-phospho-D-ribosylamino)pyrimidin-4(3H)-one + 2 Orthophosphate (R00425, EC 3.5.4.25). Catalysed by 3,4-dihydroxy 2-butanone 4-phosphate synthase / GTP cyclohydrolase II: ribB (INR76_09980).
2. 2,5-Diamino-6-(5-phospho-D-ribosylamino)pyrimidin-4(3H)-one => 5-Amino-6-(5'-phosphoribosylamino)uracil. 2,5-Diamino-6-(5-phospho-D-ribosylamino)pyrimidin-4(3H)-one + H2O <=> 5-Amino-6-(5'-phosphoribosylamino)uracil + Ammonia (R03459, EC 3.5.4.26). Catalysed by diaminohydroxyphosphoribosylaminopyrimidine deaminase / 5-amino-6-(5-phosphoribosylamino)uracil reductase: ribD (INR76_13890).
3. 5-Amino-6-(5'-phosphoribosylamino)uracil => 5-Amino-6-(5'-phospho-D-ribitylamino)uracil. 5-Amino-6-(5'-phospho-D-ribitylamino)uracil + NADP+ <=> 5-Amino-6-(5'-phosphoribosylamino)uracil + NADPH + H+ (R03458, EC 1.1.1.193). Catalysed by diaminohydroxyphosphoribosylaminopyrimidine deaminase / 5-amino-6-(5-phosphoribosylamino)uracil reductase: ribD.
4. 5-Amino-6-(5'-phospho-D-ribitylamino)uracil => 5-Amino-6-(1-D-ribitylamino)uracil. Reaction R07280. No gene is listed for this step.
5. New starting compound: D-Ribulose 5-phosphate => L-3,4-Dihydroxybutan-2-one 4-phosphate. D-Ribulose 5-phosphate <=> L-3,4-Dihydroxybutan-2-one 4-phosphate + Formate (R07281, EC 4.1.99.12). Catalysed by 3,4-dihydroxy 2-butanone 4-phosphate synthase / GTP cyclohydrolase II: ribB.
6. 5-Amino-6-(1-D-ribitylamino)uracil + L-3,4-Dihydroxybutan-2-one 4-phosphate => 6,7-Dimethyl-8-(D-ribityl)lumazine. 5-Amino-6-(1-D-ribitylamino)uracil + L-3,4-Dihydroxybutan-2-one 4-phosphate <=> 6,7-Dimethyl-8-(D-ribityl)lumazine + 2 H2O + Orthophosphate (R04457, EC 2.5.1.78). Catalysed by 6,7-dimethyl-8-ribityllumazine synthase: INR76_13590.
7. 6,7-Dimethyl-8-(D-ribityl)lumazine => Riboflavin. 2 6,7-Dimethyl-8-(D-ribityl)lumazine <=> Riboflavin + 5-Amino-6-(1-D-ribitylamino)uracil (R00066, EC 2.5.1.9). Catalysed by riboflavin synthase: INR76_04230.
8. Riboflavin => FMN. ATP + Riboflavin <=> ADP + FMN (R00549, EC 2.7.1.26). Catalysed by riboflavin kinase / FMN adenylyltransferase: INR76_05440.
9. FMN => FAD. ATP + FMN <=> Diphosphate + FAD (R00161, EC 2.7.7.2). Catalysed by riboflavin kinase / FMN adenylyltransferase: INR76_05440.

Name of this pathway: Riboflavin metabolism - Marixanthomonas sp. SCSIO 43207
KEGG pathway marx00740
Class: Metabolism > Metabolism of cofactors and vitamins
